Pathway: DNA replication - Nocardia sputorum
KEGG pathway nspu03030
Organism: Nocardia sputorum (Prokaryotes > Bacteria > Actinomycetota > Nocardia)
The steps and any description are KEGG's general ones. This genome's genes are matched to them by orthology.
Class: Genetic Information Processing > Replication and repair

## Genes
IFM12276_44880: hypothetical protein [K02342; EC 2.7.7.7]
IFM12276_44070: DNA-directed DNA polymerase [K02337; EC 2.7.7.7]
IFM12276_66860: hypothetical protein [K02343; EC 2.7.7.7]
IFM12276_00180: putative DNA polymerase III, delta' subunit [K02341; EC 2.7.7.7]
IFM12276_48200: hypothetical protein [K02340; EC 2.7.7.7]
dnaN (IFM12276_63710): DNA polymerase III subunit beta [K02338; EC 2.7.7.7]
IFM12276_62620: replicative DNA helicase [K02314; EC 5.6.2.3]
dnaG (IFM12276_47230): DNA primase [K02316; EC 2.7.7.101]
ssb_1 (IFM12276_40160): single-stranded DNA-binding protein [K03111]
IFM12276_49740: single-stranded DNA-binding protein [K03111]
ssb_2 (IFM12276_62590): single-stranded DNA-binding protein [K03111]
IFM12276_63180: hypothetical protein [K03469; EC 3.1.26.4]
IFM12276_45990: putative phosphoglycerate mutase [K22316; EC 3.1.26.4, 3.1.3.73]
rnhB (IFM12276_15140): ribonuclease HII [K03470; EC 3.1.26.4]
IFM12276_43240: DNA polymerase [K02335; EC 2.7.7.7]
ligA (IFM12276_13410): DNA ligase [K01972; EC 6.5.1.2]
